EMBL GEMs Flavobacterium johnsoniae UW101 UW101 ATCC 17061: Exchange and demand reactions
Organism: Flavobacterium johnsoniae UW101 UW101 ATCC 17061
170 reactions.

Boundary reactions, extracellular space, both ways: D-Glucose; H2O; 1,4-alpha-D-glucan; H+; 2-Phosphoglycolate; L-Leucine; 4-Aminobenzoate; Chloride; 5-Dehydro-D-gluconate; L-Arabinose; Acetaldehyde; Acetate; Choline; Phosphate; Adenosine; Inosine; Ammonium; Agmatine; 2-Oxoglutarate; L-Malate; L-Asparagine; D-Alanine; L-Glutamine; L-Arginine; Maltose; Amylose (n=300 repeat units, alpha-1,4-glc); D Arabinose; Fe3+; L-Lysine; Ornithine; L-Aspartate; L-Phenylalanine; Arsenite; Arsenate; Potassium; Cellobiose; Methanol; Butyrate (n-C4:0); Benzoate; Calcium; Choline sulfate; Citrate; Magnesium; Mn2+; Co2+; Zinc; Succinate; Formate; Cold adapted KDO(2)-lipid (A); Oxalate; CO2; Cu2+; Cu+; O2; L-Glutamate; Cytidine; Diacetyl; Deoxyadenosine; Deoxyinosine; Decanoate (n-C10:0); Deoxycytidine; Deoxyguanosine; Dihydroxyacetone; Deoxyuridine; D-Galacturonate; Ethanolamine; Ethanol; H2; Fe2+; Fe(III)hydroxamate; Fe(III)hydoxamate, unloaded; Enterochelin; Fe-enterobactin; D-Fructose; D-Fructuronate; L-Fucose; Fumarate; D-Glucose 1-phosphate; Alpha-D-Galactose 1-phosphate; D-Galactose; L-Galactonate; Galactomannan(n=4 repeat units mannose, alpha-1,4 man); Galactomannan (n=600 repeat units mannose, alpha-1,4 man); Galactomannan(n=6 repeat units mannose, alpha-1,4 man); Reduced glutathione; D-Gluconate; D-Glucuronate; Beta-1,3/1,4-glucan (Barley, n=6, Glc beta1->3,4 Glc); Beta-1,3/1,4-glucan (Barley, n=4, Glc beta1->3,4 Glc); D-Glyceraldehyde; Glycolate; Glycogen (n=1500 repeat units) (glc alpha 1,4/6 glc); Glycerol; Guanosine; Guanine; Hydrogen sulfide; L-Histidine; 4-Hydroxyphenylacetate; Hypoxanthine; Taurine; Isobutyrate; Indole 3 acetaldehyde; L-Idonate; L-Isoleucine; Myo-Inositol; KDO(2)-lipid IV(A); Alpha L Arabinan; Lactose; L-alanine-D-glutamate; L-alanine-L-glutamate; Laminaribiose; Laminarin (n=30 repeat units, beta -1,3 glc); L-Lyxose; Maltoheptaose; D-Mannose 1-phosphate; Mannotetraose; Melibiose; L-Methionine; Undecaprenyl diphosphate; Nitrous oxide; NMN; Nitrite; N Ribosylnicotinamide C11H15N2O5; Nitrate; Nitric oxide; Uridine; Oxaloacetate; Undecaprenyl diphosphate galactose-rhamnose-mannose-abequose-acetyl; Octanoate (n-C8:0); Orotate; Phenylacetic acid; Propionate (n-C3:0); L-Prolinylglycine; D-O-Phosphoserine; Putrescine; Pyruvate; Sulfate; L-Tryptophan; L-Tyrosine; L-Valine; Raffinose; Ribitol; Spermidine; Urea; L-Rhamnose; Salmochelin-S4-Fe-III; Salmochelin-S4; D-Sorbitol; Shikimate; Sulfite.
Boundary reactions, extracellular space, both ways: Sulfur; D-tartrate; Thymidine; Toluene; Trehalose; Undecaprenyl phosphate; Uracil; Xanthine; Xanthosine; Xylan (12 backbone units, 3 glcur side chain); Xylan (4 backbone units, 1 glcur side chain); Xylan (8 backbone units, 2 glcur side chain); Xylotriose; Xylobiose.
Boundary reactions, cytosol, leaves the system: P-Cresol; 5'-deoxyribose; Heme O; 4-hydroxy-5-methyl-3(2H)-furanone; Lipoate (protein bound); Siroheme.